Photosynthesis > photophosphorylation > cytochrome b6/f complex
Populus trichocarpa, MapMan bin assignment (PLAZA 5.0)

Identifier: 1.1.2
Parent bin: Photosynthesis > photophosphorylation
Child terms with annotated genes: Photosynthesis > photophosphorylation > cytochrome b6/f complex > apocytochrome f component PetA (2); Photosynthesis > photophosphorylation > cytochrome b6/f complex > apocytochrome b component PetB (2); Photosynthesis > photophosphorylation > cytochrome b6/f complex > Rieske iron-sulfur component PetC (2); Photosynthesis > photophosphorylation > cytochrome b6/f complex > component PetD/IV (1); Photosynthesis > photophosphorylation > cytochrome b6/f complex > component PetG/V (1); Photosynthesis > photophosphorylation > cytochrome b6/f complex > component PetM/VII (4); Photosynthesis > photophosphorylation > cytochrome b6/f complex > assembly (14)

Photosynthesis > photophosphorylation > cytochrome b6/f complex > apocytochrome f component PetA (2):
LOC127904146, LOC127904422

Photosynthesis > photophosphorylation > cytochrome b6/f complex > apocytochrome b component PetB (2):
Potri.011G074700, Potri.011G113784

Photosynthesis > photophosphorylation > cytochrome b6/f complex > Rieske iron-sulfur component PetC (2):
- LOC7498162 (cytochrome b6-f complex iron-sulfur subunit, chloroplastic)
- LOC7494443 (cytochrome b6-f complex iron-sulfur subunit, chloroplastic)

Photosynthesis > photophosphorylation > cytochrome b6/f complex > component PetD/IV (1):
Potri.011G074600

Photosynthesis > photophosphorylation > cytochrome b6/f complex > component PetG/V (1):
- Potri.003G048150

Photosynthesis > photophosphorylation > cytochrome b6/f complex > component PetM/VII (4):
LOC18097853, LOC18102124, Potri.002G130000, LOC18104961

Photosynthesis > photophosphorylation > cytochrome b6/f complex > assembly (14):
Potri.001G342966, LOC18102130, LOC18107343, LOC7464785, LOC18095650, Potri.003G203300, LOC7468750, LOC7496022, LOC7454479, LOC7473124, LOC7469068, LOC7480407, LOC127905772, LOC18105563
